KDO(2)-lipid A biosynthesis in Moellerella wisconsensis ATCC 35017

Class: Glycolipid biosynthesis. Proteins placed by automatic annotation (unreviewed entries).

Sub-pathway: KDO(2)-lipid A from CMP-3-deoxy-D-manno-octulosonate and lipid IV(A)
Step 3 of 4: Kdo2-lipid IVA acyltransferase (EC 2.3.1.241). Genes: lpxL (M992_1665, A0A0N0I9V8), lpxL (M992_2372, A0A0N0Z7P1)
  an alpha-Kdo-(2->4)-alpha-Kdo-(2->6)-lipid IVA + a fatty acyl-[ACP] = an alpha-Kdo-(2->4)-alpha-Kdo-(2->6)-(acyl)-lipid IVA + holo-[ACP] [RHEA:69396]
Step 4 of 4: acyl-Kdo2-lipid IVA acyltransferase (EC 2.3.1.243). Genes: lpxM (M992_2034, A0A0N0Z7W6)
  an alpha-Kdo-(2->4)-alpha-Kdo-(2->6)-(acyl)-lipid IVA + a fatty acyl-[ACP] = an alpha-Kdo-(2->4)-alpha-Kdo-(2->6)-lipid A + holo-[ACP] [RHEA:69400]

Not placed at a step:
Other members. Genes: acpP (M992_1724, A0A0N0IA29)
